Phosphatidylinositol phosphate biosynthesis in Actinokineospora spheciospongiae

Class: Phospholipid metabolism. Proteins placed by automatic annotation (unreviewed entries).

Member. Genes: UO65_3432 (W7IXS4)
  a CDP-1,2-diacyl-sn-glycerol + 1D-myo-inositol 3-phosphate = a 1,2-diacyl-sn-glycero-3-phospho-(1D-myo-inositol-3-phosphate) + CMP + H(+) [RHEA:60504]
  1,2-di-(9Z-octadecenoyl)-sn-glycero-3-cytidine-5'-diphosphate + 1D-myo-inositol 3-phosphate = 1,2-di-(9Z-octadecenoyl)-sn-glycero-3-phospho-(1D-myo-inositol-3-phosphate) + CMP + H(+) [RHEA:61216]
